# GRMZM2G089501 targets

Organism: Zea mays
Source: PlantRegMap
Method: promoter scan with the factor's binding motif, no further support

Genes with the motif in their promoter (384):
AC187090.3_FG011, AC189052.3_FG003, AC190549.3_FG004, AC193500.3_FG003, AC194031.3_FG002, AC194104.3_FG007, AC195378.3_FG001, AC195995.3_FG008, AC196974.3_FG008, AC198361.3_FG004, AC202915.3_FG002, AC204007.3_FG001, AC205104.3_FG003, AC205122.4_FG005, AC205269.3_FG003, AC205722.3_FG004, AC208680.3_FG001, AC209987.4_FG010, AC214819.3_FG003, AC217050.4_FG007, AC217910.3_FG004, AC218932.3_FG009, AC225718.2_FG006, AC230013.2_FG002, AC233952.1_FG008,
aos2, GRMZM2G001116, GRMZM2G001169, GRMZM2G002993, GRMZM2G002999, GRMZM2G003377, GRMZM2G004408, GRMZM2G004888, GRMZM2G007028, GRMZM2G007080, GRMZM2G009888, GRMZM2G010280, GRMZM2G011169, GRMZM2G011789, GRMZM2G012546, GRMZM2G013463, GRMZM2G014454, GRMZM2G014844, GRMZM2G015219, GRMZM2G015955, GRMZM2G016997, GRMZM2G017016, GRMZM2G017266, GRMZM2G017682, GRMZM2G017805,
GRMZM2G018062, GRMZM2G019919, GRMZM2G020002, GRMZM2G020016, GRMZM2G021219, GRMZM2G023364, GRMZM2G024641, GRMZM2G024838, GRMZM2G025062, GRMZM2G025242, GRMZM2G027851, GRMZM2G027886, GRMZM2G028452, GRMZM2G028736, GRMZM2G028813, GRMZM2G029300, GRMZM2G029587, GRMZM2G032095, GRMZM2G032193, GRMZM2G034471, GRMZM2G034848, GRMZM2G035664, GRMZM2G036349, GRMZM2G036792, GRMZM2G038162,
GRMZM2G038195, GRMZM2G039166, GRMZM2G039322, GRMZM2G045067, GRMZM2G045192, GRMZM2G047002, GRMZM2G048919, GRMZM2G051764, GRMZM2G051771, GRMZM2G051912, GRMZM2G052175, GRMZM2G052667, GRMZM2G053803, GRMZM2G053929, GRMZM2G054070, GRMZM2G055158, GRMZM2G055489, GRMZM2G055957, GRMZM2G056442, GRMZM2G056870, GRMZM2G057506, GRMZM2G058078, GRMZM2G058814, GRMZM2G059039, GRMZM2G059453,
GRMZM2G060540, GRMZM2G061018, GRMZM2G061287, GRMZM2G061932, GRMZM2G062591, GRMZM2G062914, GRMZM2G063390, GRMZM2G063592, GRMZM2G063899, GRMZM2G065168, GRMZM2G065174, GRMZM2G065757, GRMZM2G067315, GRMZM2G067462, GRMZM2G069523, GRMZM2G069651, GRMZM2G070575, GRMZM2G072238, GRMZM2G073079, GRMZM2G074024, GRMZM2G074193, GRMZM2G074531, GRMZM2G075387, GRMZM2G076537, GRMZM2G076631,
GRMZM2G077079, GRMZM2G080565, GRMZM2G081573, GRMZM2G082032, GRMZM2G082249, GRMZM2G082714, GRMZM2G083453, GRMZM2G083538, GRMZM2G084005, GRMZM2G084819, GRMZM2G085409, GRMZM2G085833, GRMZM2G086136, GRMZM2G087254, GRMZM2G087435, GRMZM2G088613, GRMZM2G088874, GRMZM2G089557, GRMZM2G090788, GRMZM2G091581, GRMZM2G095552, GRMZM2G095663, GRMZM2G096070, GRMZM2G097804, GRMZM2G099191,
GRMZM2G100518, GRMZM2G101060, GRMZM2G101149, GRMZM2G101245, GRMZM2G101515, GRMZM2G101859, GRMZM2G102183, GRMZM2G102888, GRMZM2G105137, GRMZM2G105822, GRMZM2G105863, GRMZM2G105922, GRMZM2G107021, GRMZM2G107114, GRMZM2G107688, GRMZM2G107818, GRMZM2G107985, GRMZM2G108076, GRMZM2G108416, GRMZM2G108859, GRMZM2G111152, GRMZM2G113205, GRMZM2G114050, GRMZM2G115615, GRMZM2G117369,
GRMZM2G119411, GRMZM2G123544, GRMZM2G123765, GRMZM2G123977, GRMZM2G125241, GRMZM2G125271, GRMZM2G127101, GRMZM2G127404, GRMZM2G130548, GRMZM2G130910, GRMZM2G132000, GRMZM2G133275, GRMZM2G133652, GRMZM2G133749, GRMZM2G134113, GRMZM2G134806, GRMZM2G134889, GRMZM2G136412, GRMZM2G138077, GRMZM2G138365, GRMZM2G140443, GRMZM2G142048, GRMZM2G142825, GRMZM2G142938, GRMZM2G143588,
GRMZM2G144044, GRMZM2G144868, GRMZM2G145162, GRMZM2G145788, GRMZM2G146020, GRMZM2G147491, GRMZM2G147579, GRMZM2G147772, GRMZM2G148534, GRMZM2G149335, GRMZM2G150928, GRMZM2G151266, GRMZM2G152417, GRMZM2G152457, GRMZM2G156227, GRMZM2G157202, GRMZM2G159161, GRMZM2G161087, GRMZM2G161435, GRMZM2G162093, GRMZM2G162233, GRMZM2G163172, GRMZM2G164113, GRMZM2G164165, GRMZM2G164265,
GRMZM2G164963, GRMZM2G165972, GRMZM2G166297, GRMZM2G166738, GRMZM2G167014, GRMZM2G167101, GRMZM2G168330, GRMZM2G168833, GRMZM2G168898, GRMZM2G169642, GRMZM2G170167, GRMZM2G173040, GRMZM2G173315, GRMZM2G174145, GRMZM2G174562, GRMZM2G174596, GRMZM2G175065, GRMZM2G175253, GRMZM2G175284, GRMZM2G175525, GRMZM2G176495, GRMZM2G178795, GRMZM2G180060, GRMZM2G181148, GRMZM2G300119,
GRMZM2G301513, GRMZM2G302601, GRMZM2G305066, GRMZM2G306793, GRMZM2G308615, GRMZM2G309269, GRMZM2G311059, GRMZM2G312075, GRMZM2G312970, GRMZM2G317451, GRMZM2G318849, GRMZM2G319947, GRMZM2G321394, GRMZM2G322547, GRMZM2G322952, GRMZM2G330394, GRMZM2G330457, GRMZM2G333079, GRMZM2G335242, GRMZM2G337387, GRMZM2G337892, GRMZM2G339781, GRMZM2G341658, GRMZM2G342691, GRMZM2G344606,
GRMZM2G347043, GRMZM2G347645, GRMZM2G347717, GRMZM2G349274, GRMZM2G351160, GRMZM2G351330, GRMZM2G352108, GRMZM2G352618, GRMZM2G353043, GRMZM2G353659, GRMZM2G356714, GRMZM2G359779, GRMZM2G368632, GRMZM2G368908, GRMZM2G373554, GRMZM2G376542, GRMZM2G379179, GRMZM2G379913, GRMZM2G385628, GRMZM2G386125, GRMZM2G387076, GRMZM2G388539, GRMZM2G391281, GRMZM2G391696, GRMZM2G392320,
GRMZM2G398736, GRMZM2G404530, GRMZM2G405690, GRMZM2G409224, GRMZM2G409372, GRMZM2G410603, GRMZM2G412986, GRMZM2G413006, GRMZM2G417287, GRMZM2G426511, GRMZM2G432566, GRMZM2G433557, GRMZM2G435120, GRMZM2G440902, GRMZM2G444567, GRMZM2G444817, GRMZM2G455433, GRMZM2G459166, GRMZM2G462883, GRMZM2G464212, GRMZM2G464963, GRMZM2G465953, GRMZM2G466044, GRMZM2G468061, GRMZM2G471196,
GRMZM2G471321, GRMZM2G471904, GRMZM2G474256, GRMZM2G475495, GRMZM2G478876, GRMZM2G496991, GRMZM2G523414, GRMZM2G531231, GRMZM2G548489, GRMZM2G554644, GRMZM2G562681, GRMZM2G569752, GRMZM2G580894, GRMZM2G702437, GRMZM2G702934, GRMZM2G702966, GRMZM2G702968, GRMZM2G703021, GRMZM2G704005, GRMZM2G704282, GRMZM5G805808, GRMZM5G807267, GRMZM5G814279, GRMZM5G815098, GRMZM5G815214,
GRMZM5G820374, GRMZM5G829529, GRMZM5G829563, GRMZM5G831224, GRMZM5G834205, GRMZM5G840909, GRMZM5G842695, GRMZM5G843474, GRMZM5G844642, GRMZM5G845755, GRMZM5G850092, GRMZM5G850997, GRMZM5G856002, GRMZM5G857936, GRMZM5G858593, GRMZM5G858599, GRMZM5G859316, GRMZM5G861678, GRMZM5G865672, GRMZM5G869027, GRMZM5G873286, GRMZM5G874167, GRMZM5G876616, GRMZM5G879193, GRMZM5G883250,
GRMZM5G884408, GRMZM5G885714, GRMZM5G886709, GRMZM5G886835, GRMZM5G889915, GRMZM5G890796, GRMZM5G896337, GRMZM5G897514, GRMZM6G285883

Family: bHLH
